1-deoxy-D-xylulose 5-phosphate biosynthesis in Pseudomonas chlororaphis

Class: Metabolic intermediate biosynthesis. Proteins placed by automatic annotation (unreviewed entries).

Sub-pathway: 1-deoxy-D-xylulose 5-phosphate from D-glyceraldehyde 3-phosphate and pyruvate
Step 1 of 1: 1-deoxy-D-xylulose-5-phosphate synthase (EC 2.2.1.7). Genes: dxs (VM99_08590, A0A0G3GHA4)
  D-glyceraldehyde 3-phosphate + pyruvate + H(+) = 1-deoxy-D-xylulose 5-phosphate + CO2 [RHEA:12605]
